Fructose and mannose metabolism - Gluconobacter frateurii
KEGG pathway gfa00051
Organism: Gluconobacter frateurii (Prokaryotes > Bacteria > Alphaproteobacteria > Gluconobacter)
The steps and any description are KEGG's general ones. This genome's genes are matched to them by orthology.
Class: Metabolism > Carbohydrate metabolism

## GDP-Man biosynthesis, Fru-6P => GDP-Man (module M01000, complete in this genome)
Step 1: D-Fructose 6-phosphate <=> D-Mannose 6-phosphate. D-Mannose 6-phosphate <=> D-Fructose 6-phosphate (R00772, EC 5.3.1.8). Catalysed by mannose-1-phosphate guanylyltransferase / mannose-6-phosphate isomerase: MKW11_02415.
Step 2: D-Mannose 6-phosphate <=> D-Mannose 1-phosphate (R01818, EC 5.4.2.8). Catalysed by phosphomannomutase: MKW11_00250.
Step 3: D-Mannose 1-phosphate => GDP-mannose. GTP + D-Mannose 1-phosphate <=> Diphosphate + GDP-mannose (R00885, EC 2.7.7.13). Catalysed by mannose-1-phosphate guanylyltransferase / mannose-6-phosphate isomerase: MKW11_02415.

## GDP-D-Rha biosynthesis, GDP-Man => GDP-D-Rha (module M01018, partly present)
Step 1: GDP-mannose => GDP-4-dehydro-6-deoxy-D-mannose. Reaction R00888. No gene is listed for this step.
Step 2: GDP-4-dehydro-6-deoxy-D-mannose <=> GDP-6-deoxy-D-mannose. GDP-6-deoxy-D-mannose + NAD+ <=> GDP-4-dehydro-6-deoxy-D-mannose + NADH + H+ (R03397, EC 1.1.1.281). Catalysed by GDP-4-dehydro-6-deoxy-D-mannose reductase: MKW11_06770. Alternatively: GDP-6-deoxy-D-mannose + NADP+ <=> GDP-4-dehydro-6-deoxy-D-mannose + NADPH + H+ (R03399, EC 1.1.1.281). Catalysed by GDP-4-dehydro-6-deoxy-D-mannose reductase: MKW11_06770.

## Further reactions
- D-Fructose => D-Fructose 6-phosphate. ATP + D-Fructose <=> ADP + D-Fructose 6-phosphate (R00760, EC 2.7.1.4). Catalysed by fructokinase: MKW11_01570.
- D-Fructose 1,6-bisphosphate => D-Fructose 6-phosphate. D-Fructose 1,6-bisphosphate + H2O <=> D-Fructose 6-phosphate + Orthophosphate (R00762, EC 3.1.3.11). Catalysed by fructose-1,6-bisphosphatase II / sedoheptulose-1,7-bisphosphatase: glpX (MKW11_07820).
- D-Fructose 1,6-bisphosphate <=> D-Glyceraldehyde 3-phosphate. D-Fructose 1,6-bisphosphate <=> Glycerone phosphate + D-Glyceraldehyde 3-phosphate (R01068, EC 4.1.2.13). Catalysed by fructose-bisphosphate aldolase, class I: MKW11_04645; fructose-bisphosphate aldolase, class II: fbaA (MKW11_04210).
- D-Glyceraldehyde 3-phosphate <=> Glycerone phosphate (R01015, EC 5.3.1.1). Catalysed by triosephosphate isomerase (TIM): tpiA (MKW11_14380).
- D-Fructose 1-phosphate <=> Glycerone phosphate + D-Glyceraldehyde (R02568, EC 4.1.2.13). Catalysed by fructose-bisphosphate aldolase, class I: MKW11_04645; fructose-bisphosphate aldolase, class II: fbaA.
- D-Mannose => D-Mannose 6-phosphate. Protein N(pi)-phospho-L-histidine + D-Mannose <=> Protein histidine + D-Mannose 6-phosphate (R02630, EC 2.7.1.191). Catalysed by mannose PTS system EIIA component: MKW11_04370.
- Fructan => D-Fructose. Fructan(n+1) + H2O <=> D-Fructose + Fructan(n) (R00879, EC 3.2.1.80). Catalysed by fructan beta-fructosidase: MKW11_05395.
- alpha-D-Glucose <=> D-Fructose (R00878, EC 5.3.1.5). Catalysed by xylose isomerase: MKW11_11725.
- L-Sorbose => D-Sorbitol. D-Sorbitol + NADP+ <=> L-Sorbose + NADPH + H+ (R07346, EC 1.1.1.289). Catalysed by sorbose reductase: MKW11_02970.
- L-Fucose => L-Fucono-1,5-lactone. L-Fucose + NAD+ <=> L-Fucono-1,5-lactone + NADH + H+ (R08926, EC 1.1.1.122). Catalysed by D-threo-aldose 1-dehydrogenase: MKW11_13820.
- Mannitol <=> D-Fructose. Mannitol + NAD+ <=> D-Fructose + NADH + H+ (R00868, EC 1.1.1.67). Catalysed by mannitol 2-dehydrogenase: MKW11_04565.

## Modules complete in this genome
- GDP-Man biosynthesis, Fru-6P => GDP-Man (M01000)
